Organism: Helianthus annuus
Source: MapMan bin assignment (PLAZA 5.0)

Genes assigned to this bin (4):
HanXRQChr05g0138951, HanXRQChr08g0227271, HanXRQChr10g0307591, HanXRQChr10g0314901

MapMan bin: Protein biosynthesis > organelle machinery > translation initiation > initiation factor (IF-3)
Identifier: 17.7.3.4
Parent bin: Protein biosynthesis > organelle machinery > translation initiation
